# Protein biosynthesis > ribosome biogenesis > large ribosomal subunit (LSU) > LSU processome > pre-60S ribosomal subunit nuclear export > ATP-dependent export factor (MDN1)

Organism: Sorghum bicolor
Source: MapMan bin assignment (PLAZA 5.0)

Genes assigned to this bin (1):
- LOC8077000 (midasin)

Identifier: 17.1.2.2.2.4
Parent bin: Protein biosynthesis > ribosome biogenesis > large ribosomal subunit (LSU) > LSU processome > pre-60S ribosomal subunit nuclear export
